Organism: Homo sapiens
Evidence: text mining, prediction, high-throughput screens or automatic expansion of pathway diagrams; not curated as such by hand

Text-mined or predicted regulation:
Transcription factors without a cited paper, each regulates transcription of [this gene product]: CTCF [PAZAR, DoRothEA confidence D]

Target: CCL18
Identifier: P55774
Protein name: C-C motif chemokine 18